Menaquinone biosynthesis in Alteribacter keqinensis

Class: Quinol/quinone metabolism. Proteins placed by automatic annotation (unreviewed entries).

Sub-pathway: menaquinol from 1,4-dihydroxy-2-naphthoate
Step 2 of 2: demethylmenaquinone methyltransferase (EC 2.1.1.163). Genes: menG (EBO34_04080, A0A3M7TU32)
  a 2-demethylmenaquinol + S-adenosyl-L-methionine = a menaquinol + S-adenosyl-L-homocysteine + H(+) [RHEA:42640]

Not placed at a step:
Member: futalosine hydrolase (EC 3.2.2.26). Genes: mqnB (EBO34_19365, A0A3M7TMH7)
  futalosine + H2O = dehypoxanthine futalosine + hypoxanthine [RHEA:25904]
Member: aminodeoxyfutalosine synthase (EC 2.5.1.120). Genes: mqnE (EBO34_11710, A0A3M7TQE9)
  3-[(1-carboxyvinyl)-oxy]benzoate + S-adenosyl-L-methionine + H2O = 6-amino-6-deoxyfutalosine + hydrogencarbonate + L-methionine + H(+) [RHEA:33075]
Member: cyclic dehypoxanthinyl futalosine synthase (EC 1.21.98.1). Genes: mqnC (EBO34_10375, A0A3M7TZX2)
  dehypoxanthine futalosine + S-adenosyl-L-methionine = cyclic dehypoxanthinylfutalosinate + 5'-deoxyadenosine + L-methionine + H(+) [RHEA:33083]
Member: 5,8-dihydroxy-2-naphthoate synthase (EC 4.1.99.29). Genes: mqnD (EBO34_19370, A0A3M7TMV8)
  cyclic dehypoxanthinylfutalosinate = 1,4-dihydroxy-6-naphthoate + dihydroxyacetone [RHEA:33087]
Member: chorismate dehydratase (EC 4.2.1.151). Genes: mqnA (EBO34_04095, A0A3M7TW57)
  chorismate = 3-[(1-carboxyvinyl)-oxy]benzoate + H2O [RHEA:40051]
